Pathway: Phosphotransferase system (PTS) - Cellulosilyticum sp. WCF-2
KEGG pathway cew02060
Organism: Cellulosilyticum sp. WCF-2 (Prokaryotes > Bacteria > Clostridia > Cellulosilyticum)
Projected from a reference pathway through KEGG orthologs, so not all of it need apply to this organism.
Class: Environmental Information Processing > Membrane transport

## Interactions and regulation (reference wiring, genes placed by orthology)
ptsP activates EKH84_17795 [ptsH]/EKH84_17505 [ptsH]/EKH84_12875 [ptsH] by phosphorylation.
EKH84_17795 [ptsH]/EKH84_17505 [ptsH]/EKH84_12875 [ptsH] activates EKH84_03125 [scrA], EKH84_00920 [bglF] and EKH84_04895 [ptsG]/EKH84_08695 [ptsG] by phosphorylation.
EKH84_04895 [ptsG]/EKH84_08695 [ptsG] is linked to D-Glucose 6-phosphate (relation type not given).
EKH84_00920 [bglF] is linked to Arbutin 6-phosphate/Salicin 6-phosphate (relation type not given).
EKH84_03125 [scrA] is linked to Sucrose 6-phosphate (relation type not given).
EKH84_17795 [ptsH]/EKH84_17505 [ptsH]/EKH84_12875 [ptsH] activates EKH84_00610 [fruA] by phosphorylation.
pfkB/EKH84_13150 [fruK] is linked to beta-D-Fructose 1,6-bisphosphate (relation type not given).
D-Glucose/D-Glucoside is linked to EKH84_04895 [ptsG]/EKH84_08695 [ptsG] (relation type not given).
Sucrose is linked to EKH84_03125 [scrA] (relation type not given).
Arbutin/Salicin is linked to EKH84_00920 [bglF] (relation type not given).

## Genes
ptsP (EKH84_17790): phosphoenolpyruvate--protein phosphotransferase [K08483; EC 2.7.3.9]
EKH84_17795: HPr family phosphocarrier protein [K02784]
EKH84_17505: HPr family phosphocarrier protein [K02784]
EKH84_12875: HPr family phosphocarrier protein [K02784]
EKH84_04895: PTS glucose transporter subunit IICBA [K20118; EC 2.7.1.199]
EKH84_08695: PTS glucose transporter subunit IICBA [K20118; EC 2.7.1.199]
EKH84_06990: PTS transporter subunit IICB [K20108; EC 2.7.1.208]
EKH84_03125: PTS glucose transporter subunit IIB [K02810; EC 2.7.1.211]
EKH84_00920: PTS beta-glucoside transporter subunit EIIBCA [K02757; EC 2.7.1.-]
EKH84_00610: PTS fructose transporter subunit IIC [K02770; EC 2.7.1.202]
EKH84_13150: hypothetical protein [K00882; EC 2.7.1.56]
pfkB (EKH84_00605): 1-phosphofructokinase [K00882; EC 2.7.1.56]
